# Porphyrin metabolism - Colossoma macropomum (tambaqui)
KEGG pathway cmao00860
Organism: Colossoma macropomum (tambaqui) (Eukaryotes > Animals > Fishes > Characiformes)
Genes are placed on KEGG's reference pathway by orthology. The organism may not use every step.
Class: Metabolism > Metabolism of cofactors and vitamins

Porphyrins are a group of chemical compounds with the backbone ring structure consisting of four linked pyrrole units. Metal complexes of porphyrins, as well as those of corrinoids with the one-carbon shorter ring structure, play important biological roles. They include iron-containing heme, magnesium-containing chlorophyll, nickel-containing coenzyme F430 and cobalt-containing cobamide (such as vitamin B12 coenzyme) as shown in this map.

## Heme biosynthesis, animals and fungi, glycine => heme (module M00868, complete in this genome)
1) Glycine => 5-Aminolevulinate. Succinyl-CoA + Glycine <=> 5-Aminolevulinate + CoA + CO2 (R00830, EC 2.3.1.37). Catalysed by 5-aminolevulinate synthase: alas1 (118800392), alas2 (118813747).
2) 5-Aminolevulinate => Porphobilinogen. 2 5-Aminolevulinate <=> Porphobilinogen + 2 H2O (R00036, EC 4.2.1.24). Catalysed by porphobilinogen synthase: alad (118814558).
3) Porphobilinogen => Hydroxymethylbilane. 4 Porphobilinogen + H2O <=> Hydroxymethylbilane + 4 Ammonia (R00084, EC 2.5.1.61). Catalysed by hydroxymethylbilane synthase: hmbsa (118814730), 118819966.
4) Hydroxymethylbilane => Uroporphyrinogen III. Hydroxymethylbilane <=> Uroporphyrinogen III + H2O (R03165, EC 4.2.1.75). Catalysed by uroporphyrinogen-III synthase: uros (118808982).
5) Uroporphyrinogen III => Coproporphyrinogen III. Uroporphyrinogen III <=> Coproporphyrinogen III + 4 CO2 (R03197, EC 4.1.1.37). Catalysed by uroporphyrinogen decarboxylase: urod (118797340).
6) Coproporphyrinogen III => Protoporphyrinogen IX. Coproporphyrinogen III + Oxygen <=> Protoporphyrinogen IX + 2 CO2 + 2 H2O (R03220, EC 1.3.3.3). Catalysed by coproporphyrinogen III oxidase: cpox (118813957).
7) Protoporphyrinogen IX => Protoporphyrin. Protoporphyrinogen IX + 3 Oxygen <=> Protoporphyrin + 3 Hydrogen peroxide (R03222, EC 1.3.3.4). Catalysed by protoporphyrinogen/coproporphyrinogen III oxidase: ppox (118798972).
8) Protoporphyrin => Heme. Protoporphyrin + Fe2+ <=> Heme + 2 H+ (R00310, EC 4.98.1.1). Catalysed by protoporphyrin/coproporphyrin ferrochelatase: fech (118819783).

## Heme biosynthesis, bacteria, glutamyl-tRNA => coproporphyrin III => heme (module M00926, partly present)
1) L-Glutamyl-tRNA(Glu) => (S)-4-Amino-5-oxopentanoate. Reaction R04109. No gene is listed for this step.
2) (S)-4-Amino-5-oxopentanoate => 5-Aminolevulinate. Reaction R02272. No gene is listed for this step.
3) 5-Aminolevulinate => Porphobilinogen. Reaction R00036 (alad), as in step 2 of module M00868.
4) Porphobilinogen => Hydroxymethylbilane. Reaction R00084 (hmbsa, 118819966), as in step 3 of module M00868.
5) Hydroxymethylbilane => Uroporphyrinogen III. Reaction R03165 (uros), as in step 4 of module M00868.
6) Uroporphyrinogen III => Coproporphyrinogen III. Reaction R03197 (urod), as in step 5 of module M00868.
7) Coproporphyrinogen III => Coproporphyrin III. Coproporphyrinogen III + 3 Oxygen <=> Coproporphyrin III + 3 Hydrogen peroxide (R04178, EC 1.3.3.15). Catalysed by protoporphyrinogen/coproporphyrinogen III oxidase: ppox.
8) Coproporphyrin III => Fe-coproporphyrin III. Fe-coproporphyrin III + 2 H+ <=> Coproporphyrin III + Fe2+ (R11329, EC 4.99.1.9). Catalysed by protoporphyrin/coproporphyrin ferrochelatase: fech.
9) Fe-coproporphyrin III => Heme. Reaction R11522. No gene is listed for this step.

## Further reactions
L-Glutamate => L-Glutamyl-tRNA(Glu). tRNA(Glu) + L-Glutamate + ATP <=> L-Glutamyl-tRNA(Glu) + Diphosphate + AMP (R05578, EC 6.1.1.17). Catalysed by glutamyl-tRNA synthetase: ears2 (118804447); bifunctional glutamyl/prolyl-tRNA synthetase: eprs1 (118823265).
Cob(II)yrinate a,c diamide => Adenosyl cobyrinate a,c diamide. 2 ATP + 2 Cob(II)yrinate a,c diamide + [Reduced NADPH---hemoprotein reductase] <=> 2 Triphosphate + 2 Adenosyl cobyrinate a,c diamide + [Oxidized NADPH---hemoprotein reductase] (R12184, EC 2.5.1.17). Catalysed by cob(I)alamin adenosyltransferase: mmab (118827795).
Cob(I)yrinate a,c diamide => Adenosyl cobyrinate a,c diamide. Cob(I)yrinate a,c diamide + ATP <=> Adenosyl cobyrinate a,c diamide + Triphosphate (R05220, EC 2.5.1.17). Catalysed by cob(I)alamin adenosyltransferase: mmab.
Uroporphyrinogen I => Coproporphyrinogen I. Uroporphyrinogen I <=> Coproporphyrinogen I + 4 CO2 (R04972, EC 4.1.1.37). Catalysed by uroporphyrinogen decarboxylase: urod.
Heme <=> Biliverdin + Fe2+. Heme + 3 [Reduced NADPH---hemoprotein reductase] + 3 Oxygen <=> Biliverdin + CO + Fe2+ + 3 [Oxidized NADPH---hemoprotein reductase] + 3 H2O (R00311, EC 1.14.14.18). Catalysed by heme oxygenase 1: 118807898, hmox1a (118821536); heme oxygenase 2: hmox2a (118804585), hmox2b (118821429).
Fe2+ => Fe3+. Oxygen + 4 Fe2+ + 4 H+ <=> 4 Fe3+ + 2 H2O (R00078, EC 1.16.3.1). Catalysed by ferritin heavy chain: zgc:56095 (118800444), 118800498, 118800499, 118800525, 118800526, fth1a (118818630), 118821676; ceruloplasmin: cp (118818623); hephaestin: hephl1a (118801974), 118816156, 118824412; frataxin: fxn (118813841).
Biliverdin => Bilirubin. Bilirubin + NAD+ <=> Biliverdin + NADH + H+ (R02391, EC 1.3.1.24). Catalysed by biliverdin reductase: blvra (118825906); biliverdin reductase / flavin reductase: blvrb (118818247).
Bilirubin => Bilirubin beta-diglucuronide. 2 UDP-glucuronate + Bilirubin <=> 2 UDP + Bilirubin beta-diglucuronide (R02389, EC 2.4.1.17). Catalysed by glucuronosyltransferase: 118798106, 118798107, 118803802, ugt5a1 (118811754), 118811755, 118811965, 118811997, 118812002, 118812011, 118812015, 118812023, ugt5e1 (118813981), 118814809, 118822476, 118824546, 118824547, 118824549, 118824550, ugt5g2 (118825008), 118825355, 118825356, 118826409, 118826969.
Bilirubin beta-diglucuronide => D-Urobilinogen. Bilirubin beta-diglucuronide + 2 H2O + 3 Reduced acceptor <=> D-Urobilinogen + 2 D-Glucuronate + 3 Acceptor (R04979, EC 3.2.1.31). Catalysed by beta-glucuronidase: gusb (118814752).
Biliverdin => Bilirubin. Bilirubin + NADP+ <=> Biliverdin + NADPH + H+ (R02393, EC 1.3.1.24). Catalysed by biliverdin reductase: blvra; biliverdin reductase / flavin reductase: blvrb.
Heme => Cytochrome c. Cytochrome c <=> Apocytochrome c + Heme (R02480, EC 4.4.1.17). Catalysed by cytochrome c heme-lyase: 118804695, 118818445.
Heme => Heme O. Heme + H2O + trans,trans-Farnesyl diphosphate <=> Heme O + Diphosphate (R07411, EC 2.5.1.141). Catalysed by heme o synthase: cox10 (118809077).
Heme O => Heme A. Heme O + H2O + 2 Acceptor <=> Heme A + 2 Reduced acceptor (R07412, EC 1.17.99.9). Catalysed by heme a synthase: cox15 (118816739).
Cob(I)alamin => Cobamide coenzyme. ATP + Cob(I)alamin <=> Triphosphate + Cobamide coenzyme (R01492, EC 2.5.1.17). Catalysed by cob(I)alamin adenosyltransferase: mmab.
Cobinamide => Adenosyl cobinamide. ATP + Cobinamide <=> Triphosphate + Adenosyl cobinamide (R07268, EC 2.5.1.17). Catalysed by cob(I)alamin adenosyltransferase: mmab.

## Compounds on the reference map, across all species
L-Glutamate; Heme; Glycine; L-Threonine; Cobamide coenzyme; 5-Aminolevulinate; Bilirubin; Biliverdin; Cytochrome c; Cob(II)alamin; Siroheme; Cob(I)alamin; Porphobilinogen; Aquacob(III)alamin; Hydroxymethylbilane; Uroporphyrinogen III; Protoporphyrinogen IX; Hemoglobin; Chlorophyllide; Protoporphyrin; Precorrin 2; Uroporphyrin III; 4,5-Dioxopentanoate; Cyanocobalamin; Protochlorophyllide; L-Glutamyl-tRNA(Glu); Transferrin[Fe(II)]2; Dimethylbenzimidazole; Transferrin[Fe(III)]2; (R)-1-Aminopropan-2-ol; Coproporphyrinogen III; Aminoimidazole ribotide; Magnesium protoporphyrin; (S)-4-Amino-5-oxopentanoate; D-1-Aminopropan-2-ol O-phosphate; Magnesium protoporphyrin monomethyl ester; N1-(5-Phospho-alpha-D-ribosyl)-5,6-dimethylbenzimidazole; Chlorophyll a; Chlorophyll b; Uroporphyrinogen I; Uroporphyrin I; Coproporphyrinogen I; Coproporphyrin I; Coproporphyrin III; Precorrin 3A; Cobyrinate; Cobinamide; alpha-Ribazole; Coenzyme F430; Sirohydrochlorin; Apoferritin; Apotransferrin; Oxyhemoglobin; Myoglobin; Cytochrome a; Catalase; Peroxidase; (3Z)-Phycocyanobilin; Bilirubin beta-diglucuronide; L-Urobilinogen; I-Urobilinogen; D-Urobilinogen; L-Urobilin; Urobilin; D-Urobilin; Pheophytin a; Bacteriopheophytin; (3Z)-Phycoerythrobilin; (3Z)-Phytochromobilin; Precorrin 6Y; Precorrin 6X; Hydrogenobyrinate; Precorrin 3B; Precorrin 4; Precorrin 8X; Precorrin 5; Hydrogenobyrinate a,c diamide; Cob(II)yrinate a,c diamide; Cob(I)yrinate a,c diamide; Adenosyl cobyrinate a,c diamide; Adenosyl cobyrinate hexaamide; Adenosyl cobinamide; Adenosyl cobinamide phosphate; Adenosine-GDP-cobinamide; Bacteriochlorophyll a; Bacteriochlorophyll b; Cobalt-sirohydrochlorin; Cobalt-precorrin 4; Cobalt-precorrin 6; Cobalt-dihydro-precorrin 6; Cobalt-precorrin 8; 15,16-Dihydrobiliverdin; 13(1)-Hydroxy-magnesium-protoporphyrin IX 13-monomethyl ester; 13(1)-Oxo-magnesium-protoporphyrin IX 13-monomethyl ester; Divinylprotochlorophyllide; Divinyl chlorophyllide a; Divinylchlorophyll a; Zn-Bacteriochlorophyll a; L-Threonine O-3-phosphate; Fe2+; Fe3+; Heme A; Heme O; Cobalt-precorrin 5A; Cobalt-precorrin 5B; Cobalt-precorrin 7; 7(1)-Hydroxychlorophyllide a; Chlorophyllide b; Cobalt-factor III; Pheophorbide a; Red chlorophyll catabolite; Pyropheophorbide a; Primary fluorescent chlorophyll catabolite; 7(1)-Hydroxychlorophyll a; 3-Vinylbacteriochlorophyllide a; 3-Hydroxyethylbacteriochlorophyllide a; 3-Hydroxyethylchlorophyllide a; Bacteriochlorophyllide a; Bacteriochlorophyllide b; 8-Ethyl-12-methyl-3-vinylbacteriochlorophyllide d; Bacteriochlorophyllide d; Bacteriochlorophyllide c; Bacteriochlorophyll d; Bacteriochlorophyll c; Ferritin; 5-Oxo-delta-bilirubin; Geranylgeranyl bacteriochlorophyllide a; Fe-coproporphyrin III; 8,12-Diethyl-3-vinylbacteriochlorophyllide d; 12-Ethyl-8-propyl-3-vinylbacteriochlorophyllide d; 12-Ethyl-8-isobutyl-3-vinylbacteriochlorophyllide d; 8-Ethyl-12-methylbacteriochlorophyllide d; 8,12-Diethylbacteriochlorophyllide d; 12-Ethyl-8-propylbacteriochlorophyllide d; 12-Ethyl-8-isobutylbacteriochlorophyllide d; Geranylgeranyl bacteriochlorophyllide b; Nickel-sirohydrochlorin; Nickel-sirohydrochlorin a,c-diamide; 15,17(3)-Seco-F430-17(3)-acid; Bacteriochlorophyllide e; Biliverdin-IX-delta; Biliverdin-IX-beta; 5-Hydroxybenzimidazole; 12,18-Didecarboxysiroheme; Dihydro-heme d1; Heme d1; 5-Methoxybenzimidazole; 5-Methoxy-6-methylbenzimidazole

## Modules complete in this genome
Heme biosynthesis, animals and fungi, glycine => heme (M00868)

## Related pathways
Purine metabolism; Alanine, aspartate and glutamate metabolism; Glycine, serine and threonine metabolism; Riboflavin metabolism
